DTTP biosynthesis in Amycolatopsis acidiphila

Class: Pyrimidine metabolism. Proteins placed by automatic annotation (unreviewed entries).

Member: thymidylate synthase (FAD) (EC 2.1.1.148). Genes: thyX (FNH06_39090, A0A557ZN37)
  dUMP + (6R)-5,10-methylene-5,6,7,8-tetrahydrofolate + NADPH + H(+) = dTMP + (6S)-5,6,7,8-tetrahydrofolate + NADP(+) [RHEA:29043]
